# Cell wall organisation > cellulose

Organism: Phyllostachys edulis
Source: MapMan bin assignment (PLAZA 5.0)

Cell wall organisation > cellulose > cellulose synthase complex (CSC) (51):
PH02Gene02225 PH02Gene05679 PH02Gene06673 PH02Gene07031 PH02Gene08325 PH02Gene08830 PH02Gene10162 PH02Gene10517 PH02Gene10641 PH02Gene11555 PH02Gene12539 PH02Gene13496 PH02Gene13967 PH02Gene14733 PH02Gene15083 PH02Gene16097 PH02Gene16220 PH02Gene16250 PH02Gene19209 PH02Gene19289 PH02Gene20766 PH02Gene22020 PH02Gene22325 PH02Gene22327 PH02Gene24001
PH02Gene24826 PH02Gene24930 PH02Gene25101 PH02Gene25266 PH02Gene25453 PH02Gene27250 PH02Gene27378 PH02Gene27987 PH02Gene30424 PH02Gene30488 PH02Gene33290 PH02Gene34213 PH02Gene34577 PH02Gene35057 PH02Gene35629 PH02Gene35631 PH02Gene36177 PH02Gene36548 PH02Gene36896 PH02Gene41273 PH02Gene42451 PH02Gene43220 PH02Gene45360 PH02Gene45992 PH02Gene49673
PH02Gene50167

Cell wall organisation > cellulose > cellulose-hemicellulose network assembly (25):
PH02Gene47900, PH02Gene20376, PH02Gene10824, PH02Gene42570, PH02Gene16539, PH02Gene16658, PH02Gene12632, PH02Gene44851, PH02Gene30808, PH02Gene49335, PH02Gene21702, PH02Gene35509, PH02Gene25162, PH02Gene47899, PH02Gene19683, PH02Gene16538, PH02Gene47482, PH02Gene16137, PH02Gene27882, PH02Gene04647, PH02Gene40644, PH02Gene49752, PH02Gene14754, PH02Gene07059, PH02Gene20375

Cell wall organisation > cellulose > cellulose modification (9):
PH02Gene00329 PH02Gene07301 PH02Gene08101 PH02Gene16835 PH02Gene21824 PH02Gene33559 PH02Gene36349 PH02Gene38308 PH02Gene39923

Identifier: 21.1
Parent bin: Cell wall organisation
Child terms with annotated genes: Cell wall organisation > cellulose > cellulose synthase complex (CSC) (51); Cell wall organisation > cellulose > cellulose-hemicellulose network assembly (25); Cell wall organisation > cellulose > cellulose modification (9)
